Organism: Croceicoccus ponticola. Proteins placed by automatic annotation (unreviewed entries).

Sub-pathway: FAD from FMN
Step 1 of 1: FAD synthase (EC 2.7.7.2); riboflavin kinase (EC 2.7.1.26). Genes: EKN06_09110 (A0A437GXW3)
  FMN + ATP + H(+) = FAD + diphosphate [RHEA:17237]
  riboflavin + ATP = FMN + ADP + H(+) [RHEA:14357]

Pathway: FAD biosynthesis (cofactor biosynthesis) in Croceicoccus ponticola.
